Thiamine biosynthesis in Candidatus Rickettsiella viridis Ap-RA04

Genome GCF_003966755.1 (Gammaproteobacteria); 4 of 11 orthologous groups present.

- ThiD, Hydroxymethylpyrimidine/phosphomethylpyrimidine kinase (COG0351; EC 2.7.1.49;EC 2.7.4.7): DMP02_RS03220 (WP_126322644.1, 276 aa)
- ThiE, Thiamine monophosphate synthase (COG0352; EC 2.5.1.3): DMP02_RS03225 (WP_126322645.1, 221 aa)
- ThiL, Thiamine monophosphate kinase (COG0611; EC 2.7.4.16): DMP02_RS02045 (WP_126322436.1, 322 aa)
- ThiM, Hydroxyethylthiazole kinase (COG2145; EC 2.7.1.50): DMP02_RS03230 (WP_126322646.1, 284 aa)
Not found in this genome: ThiC (COG0422), ThiS (COG2104), ThiI (COG0301), ThiG (COG2022), ThiH (COG1060), ThiN (COG1564), ThiR (COG1992)
